Pentose phosphate pathway in Kaistia 32K

Genome GCF_016629525.1 (Alphaproteobacteria); 6 of 8 orthologous groups present.

- Zwf, Glucose-6-phosphate dehydrogenase (COG0364; EC 1.1.1.49): K32_RS02110 (WP_201402438.1, 493 aa)
- Gnd, 6-phosphogluconate dehydrogenase (COG0362; EC 1.1.1.44): K32_RS23220 (WP_244669710.1, 476 aa)
- Rpe, Ribulose-5-phosphate 3-epimerase (COG0036; EC 5.1.3.1): K32_RS10040 (WP_201403871.1, 243 aa), K32_RS14450 (WP_201400196.1, 221 aa)
- RpiA, Ribose 5-phosphate isomerase A (COG0120; EC 5.3.1.6): K32_RS13255 (WP_201399996.1, 232 aa)
- TktA, Transketolase (COG0021; EC 2.2.1.1): K32_RS17720 (WP_201400785.1, 663 aa)
- TalB, Transaldolase (COG0176; EC 2.2.1.2): K32_RS01440 (WP_201402317.1, 222 aa), K32_RS02300 (WP_201402469.1, 323 aa)
Not found in this genome: Pgl (COG0363), RpiB (COG0698)
